Hedgehog signaling pathway - Mus pahari (shrew mouse)
KEGG pathway mpah04340
Organism: Mus pahari (shrew mouse) (Eukaryotes > Animals > Mammals > Rodents)
Genes are placed on KEGG's reference pathway by orthology. The organism may not use every step.
Class: Environmental Information Processing > Signal transduction

The Hedgehog (Hh) signaling pathway has numerous roles in the control of cell proliferation, tissue patterning, stem cell maintenance and development. The primary cilium is an important center for transduction of the Hedgehog signal in vertebrates. In Hh's absence, the Ptch receptor localizes to the cilium, where it inhibits Smo activation. Gli proteins are phosphorylated by PKA, CKI and GSK3B and partially degraded into truncated Gli repressor form (GliR) that suppresses Hh target gene transcription in the nucleus. In Hh's presence, Ptch disappears from the cilium, and activated Smo contributes to the translocation of the protein complex Gli, Sufu, Kif7 to ciliary tip, where Gli dissociates from the negative regulator Sufu. The production of Gli activator form (GliA) occurs and the increased nuclear accumulation of GliA results in activation transcription of Hh target genes.

Interactions and regulation (reference wiring, genes placed by orthology):
- Ptch1/Ptch2 inhibits Smo.
- Gpr161 activates 3',5'-Cyclic AMP.
- 3',5'-Cyclic AMP activates Prkaca/Prkacb.
- Prkaca/Prkacb binds Csnk1a1 group (Csnk1a1, Csnk1g2, Csnk1g1, Csnk1g3, Csnk1d, 110334729 [CSNK1E]) and Gsk3b.
- Prkaca/Prkacb activates Gli1/Gli2/Gli3 by phosphorylation.
- Gli1/Gli2/Gli3 binds Sufu and Kif7.
- Ihh/Dhh/Shh binds Disp1.
- Hhatl inhibits Hhat.
- Iqce binds the complex of Efcab7 + Evc/Evc2.
- The complex of Arrb2/Arrb1 + Kif3a activates Gli1/Gli2/Gli3.
- Kif3a binds Arrb2/Arrb1.
- Arrb2/Arrb1 binds Gpr161.
- Hhip inhibits Ihh/Dhh/Shh.
- Ihh/Dhh/Shh activates Ptch1/Ptch2 and Gas1 group (Gas1, Lrp2, Boc, Cdon).
- Ptch1/Ptch2 binds Gas1 group.
- Megf8 inhibits Smo.
- Mgrn1 inhibits Smo.
- Mosmo inhibits Smo.
- Evc/Evc2 binds Smo.
- Smo inhibits Prkaca/Prkacb.
- Smo binds Arrb2/Arrb1.
- Grk3/Grk2 binds Csnk1a1 group.
- Grk3/Grk2 activates Smo.
- Csnk1a1 group activates Smo by phosphorylation.
- Gli1/Gli2/Gli3 represses expression of Gli1/Gli2/Gli3, Ptch1/Ptch2, Hhip, Ccnd1/Ccnd2 and Bcl2.
- Cul1 binds Fbxw11/Btrc.
- The complex of Cul1 + Fbxw11/Btrc ubiquitinates Gli1/Gli2/Gli3.
- Smurf2/Smurf1 ubiquitinates Ptch1/Ptch2.
- The complex of Cul3 + Spopl group (Spopl, Spop, 110315153 [SPOP], 110315178 [SPOP], 110315761 [SPOP], 110320660 [SPOP], 110314747 [SPOP], 110314748 [SPOP], 110315536 [SPOP], 110330610 [SPOP], 110315023 [SPOP], 110315025 [SPOP], 110315881 [SPOP]) ubiquitinates Sufu.
- Cul3 binds Spopl group.
- The complex of Spopl group + Cul3 ubiquitinates Gli1/Gli2/Gli3.
- Gli1/Gli2/Gli3 induces expression of Gli1/Gli2/Gli3, Ptch1/Ptch2, Hhip, Ccnd1/Ccnd2 and Bcl2.

Genes:
- Ptch1 (110333595): protein patched homolog 1 [K06225]
- Ptch2 (110323075): protein patched homolog 2 isoform X1 [K11101]
- Smo (110316414): smoothened homolog [K06226]
- Gpr161 (110321821): G-protein coupled receptor 161 [K08439]
- Prkaca (110337220): cAMP-dependent protein kinase catalytic subunit alpha isoform X1 [K04345; EC 2.7.11.11]
- Prkacb (110320995): cAMP-dependent protein kinase catalytic subunit beta isoform X1 [K04345; EC 2.7.11.11]
- Csnk1a1 (110333354): casein kinase I isoform X1 [K08957; EC 2.7.11.1]
- Csnk1g2 (110326057): casein kinase I isoform X1 [K08958; EC 2.7.11.1]
- Csnk1g1 (110327644): casein kinase I isoform X1 [K08958; EC 2.7.11.1]
- Csnk1g3 (110333022): casein kinase I isoform X1 [K08958; EC 2.7.11.1]
- Csnk1d (110332251): casein kinase I isoform X1 [K08959; EC 2.7.11.1]
- 110334729: casein kinase I [K08960; EC 2.7.11.1]
- Gsk3b (110329614): glycogen synthase kinase-3 beta isoform X1 [K03083; EC 2.7.11.26]
- Gli1 (110326390): zinc finger protein GLI1 [K16797]
- Gli2 (110321463): zinc finger protein GLI2 [K16798]
- Gli3 (110333582): transcriptional activator GLI3 [K06230]
- Sufu (110318082): suppressor of fused homolog isoform X1 [K06229]
- Kif7 (110318868): kinesin-like protein KIF7 isoform X1 [K18806]
- Hhip (110337499): hedgehog-interacting protein [K06231]
- Ccnd1 (110322378): G1/S-specific cyclin-D1 [K04503]
- Ccnd2 (110315929): G1/S-specific cyclin-D2 [K10151]
- Bcl2 (110321591): apoptosis regulator Bcl-2 [K02161]
- Cul1 (110316251): cullin-1 [K03347]
- Fbxw11 (110331061): F-box/WD repeat-containing protein 11 isoform X1 [K03362]
- Btrc (110337956): F-box/WD repeat-containing protein 1A isoform X1 [K03362]
- Hhat (110322295): protein-cysteine N-palmitoyltransferase HHAT isoform X1 [K24678; EC 2.3.1.-]
- Hhatl (110328114): protein-cysteine N-palmitoyltransferase HHAT-like protein isoform X1 [K24679]
- Shh (110316392): sonic hedgehog protein isoform X1 [K11988]
- Ihh (110322250): indian hedgehog protein [K11989]
- Dhh (110335174): desert hedgehog protein [K11990]
- Disp1 (110321849): protein dispatched homolog 1 isoform X1 [K24680]
- Scube2 (110323472): signal peptide, CUB and EGF-like domain-containing protein 2 isoform X1 [K24706]
- Boc (110329501): LOW QUALITY PROTEIN: brother of CDO [K20020]
- Cdon (110327985): cell adhesion molecule-related/down-regulated by oncogenes [K20033]
- Gas1 (110334027): growth arrest-specific protein 1 [K06232]
- Lrp2 (110318574): low-density lipoprotein receptor-related protein 2 [K06233]
- Mosmo (110332555): uncharacterized protein C16orf52 homolog [K23663]
- Megf8 (110336165): multiple epidermal growth factor-like domains protein 8 [K23664]
- Mgrn1 (110329314): E3 ubiquitin-protein ligase MGRN1 isoform X1 [K10604; EC 2.3.2.27]
- Smurf2 (110331264): E3 ubiquitin-protein ligase SMURF2 [K04678; EC 2.3.2.26]
- Smurf1 (110339179): E3 ubiquitin-protein ligase SMURF1 isoform X1 [K04678; EC 2.3.2.26]
- Grk3 (110312920): beta-adrenergic receptor kinase 2 isoform X1 [K00910; EC 2.7.11.15]
- Grk2 (110312827): beta-adrenergic receptor kinase 1 isoform X1 [K00910; EC 2.7.11.15]
- Evc (110330621): ellis-van Creveld syndrome protein isoform X1 [K19605]
- Evc2 (110330483): limbin [K19608]
- Efcab7 (110323302): EF-hand calcium-binding domain-containing protein 7 [K23852]
- Iqce (110312855): IQ domain-containing protein E isoform X1 [K24677]
- Arrb2 (110332625): beta-arrestin-2 isoform X1 [K04439]
- Arrb1 (110315912): beta-arrestin-1 isoform X1 [K04439]
- Kif3a (110331414): kinesin-like protein KIF3A isoform X1 [K10394]
- Cul3 (110321212): cullin-3 isoform X1 [K03869]
- 110315153: TD and POZ domain-containing protein 5-like [K10523]
- 110315178: TD and POZ domain-containing protein 1-like [K10523]
- 110315761: TD and POZ domain-containing protein 4-like [K10523]
- Spopl (110318345): speckle-type POZ protein-like isoform X1 [K10523]
- 110320660: TD and POZ domain-containing protein 4-like [K10523]
- 110314747: TD and POZ domain-containing protein 3-like [K10523]
- 110314748: TD and POZ domain-containing protein 5-like [K10523]
- 110315536: TD and POZ domain-containing protein 3-like [K10523]
- 110330610: TD and POZ domain-containing protein 5-like [K10523]
- 110315023: LOW QUALITY PROTEIN: TD and POZ domain-containing protein 5-like [K10523]
- 110315025: TD and POZ domain-containing protein 3-like [K10523]
- 110315881: TD and POZ domain-containing protein 5-like [K10523]
- Spop (110331187): speckle-type POZ protein isoform X1 [K10523]

Compounds on the reference map, across all species:
3',5'-Cyclic AMP

Related pathways:
- Ubiquitin mediated proteolysis
